A KEGG organism pathway
Organism: Ornithorhynchus anatinus (platypus) (Eukaryotes > Animals > Mammals > Monotremata)
Genes are placed on KEGG's reference pathway by orthology. The organism may not use every step.

[Reaction sequence 1]
(1) L-Glutamate => L-Glutamyl 5-phosphate. ATP + L-Glutamate <=> ADP + L-Glutamyl 5-phosphate (R00239, EC 2.7.2.11). Catalysed by delta-1-pyrroline-5-carboxylate synthetase: ALDH18A1 (100077152).
(2) L-Glutamyl 5-phosphate => L-Glutamate 5-semialdehyde. L-Glutamate 5-semialdehyde + Orthophosphate + NADP+ <=> L-Glutamyl 5-phosphate + NADPH + H+ (R03313, EC 1.2.1.41). Catalysed by delta-1-pyrroline-5-carboxylate synthetase: ALDH18A1.
(3) L-Glutamate 5-semialdehyde <=> (S)-1-Pyrroline-5-carboxylate. L-Glutamate 5-semialdehyde <=> (S)-1-Pyrroline-5-carboxylate + H2O (R03314). Non-enzymatic.
(4) (S)-1-Pyrroline-5-carboxylate <=> L-Proline. L-Proline + NADP+ <=> (S)-1-Pyrroline-5-carboxylate + NADPH + H+ (R01251, EC 1.5.1.2). Catalysed by pyrroline-5-carboxylate reductase: PYCR3 (100089440), PYCR1 (100079115).

[Reaction sequence 2]
(1) L-Ornithine <=> L-Glutamate 5-semialdehyde. L-Ornithine + 2-Oxoglutarate <=> L-Glutamate 5-semialdehyde + L-Glutamate (R00667, EC 2.6.1.13). Catalysed by ornithine--oxo-acid transaminase: 100085298.
(2) L-Glutamate 5-semialdehyde <=> (S)-1-Pyrroline-5-carboxylate. L-Glutamate 5-semialdehyde <=> (S)-1-Pyrroline-5-carboxylate + H2O (R03314). Non-enzymatic.
(3) (S)-1-Pyrroline-5-carboxylate <=> L-Proline. L-Proline + NAD+ <=> (S)-1-Pyrroline-5-carboxylate + NADH + H+ (R01248, EC 1.5.1.2). Catalysed by pyrroline-5-carboxylate reductase: PYCR3, PYCR1. Alternatively: Reaction R01251 (PYCR3, PYCR1), as in step 4 of reaction sequence 1.
(4) L-Proline => (S)-1-Pyrroline-5-carboxylate. L-Proline + Quinone <=> (S)-1-Pyrroline-5-carboxylate + Hydroquinone (R01253, EC 1.5.5.2). Catalysed by proline dehydrogenase: PRODH (100090277).

[Reaction sequence 3]
(1) L-Arginine => L-Ornithine. L-Arginine + H2O <=> L-Ornithine + Urea (R00551, EC 3.5.3.1). Catalysed by arginase: ARG1 (100073732).
(2) L-Ornithine => Putrescine. L-Ornithine <=> Putrescine + CO2 (R00670, EC 4.1.1.17). Catalysed by ornithine decarboxylase: ODC1 (100093130), 100077385.

[Reaction sequence 4 (genes listed for only part of it)]
(1) Putrescine => N-Acetylputrescine. Reaction R01156. No gene is listed for this step.
(2) N-Acetylputrescine => N4-Acetylaminobutanal. N-Acetylputrescine + H2O + Oxygen <=> N4-Acetylaminobutanal + Ammonia + Hydrogen peroxide (R04025, EC 1.4.3.4). Catalysed by monoamine oxidase: 100081953, MAOA (100082010).
(3) N4-Acetylaminobutanal => 4-Acetamidobutanoate. N4-Acetylaminobutanal + NAD+ + H2O <=> 4-Acetamidobutanoate + NADH + H+ (R05050, EC 1.2.1.3). Catalysed by aldehyde dehydrogenase (NAD+): ALDH2 (100074904), ALDH1B1 (100090227), ALDH3A2 (100076898); aldehyde dehydrogenase family 9 member A1: ALDH9A1 (100076925); aldehyde dehydrogenase family 7 member A1: ALDH7A1 (100074256).
(4) 4-Acetamidobutanoate => 4-Aminobutanoate. Reaction R01987. No gene is listed for this step.

[Reaction sequence 5]
(1) L-Arginine <=> Guanidinoacetate. L-Arginine + Glycine <=> L-Ornithine + Guanidinoacetate (R00565, EC 2.1.4.1). Catalysed by glycine amidinotransferase: GATM (100073477).
(2) Guanidinoacetate => Creatine. S-Adenosyl-L-methionine + Guanidinoacetate <=> S-Adenosyl-L-homocysteine + Creatine (R01883, EC 2.1.1.2). Catalysed by guanidinoacetate N-methyltransferase: GAMT (103164686).
(3) Creatine => Phosphocreatine. ATP + Creatine <=> ADP + Phosphocreatine (R01881, EC 2.7.3.2). Catalysed by creatine kinase: CKMT1B (100085972), CKMT2 (100081308), CKB (100076820), CKM (100082097).
(4) Phosphocreatine => Creatinine. Phosphocreatine <=> Creatinine + Orthophosphate (R07420). Non-enzymatic.

[Reaction sequence 6 (genes listed for only part of it)]
(1) L-Arginine => Agmatine. Reaction R00566. No gene is listed for this step.
(2) Agmatine => Putrescine. Agmatine + H2O <=> Putrescine + Urea (R01157, EC 3.5.3.11). Catalysed by agmatinase: AGMAT (100093512).
(3) New starting compound: S-Adenosyl-L-methionine => S-Adenosylmethioninamine. S-Adenosyl-L-methionine + H+ <=> S-Adenosylmethioninamine + CO2 (R00178, EC 4.1.1.50). Catalysed by S-adenosylmethionine decarboxylase: AMD1 (100083534).
(4) S-Adenosylmethioninamine + Putrescine => Spermidine. S-Adenosylmethioninamine + Putrescine <=> 5'-Methylthioadenosine + Spermidine (R01920, EC 2.5.1.16). Catalysed by spermidine synthase: 100079647.

[Further reactions]
  L-Glutamate 5-semialdehyde => L-Glutamate. L-Glutamate 5-semialdehyde + NADP+ + H2O <=> L-Glutamate + NADPH + H+ (R13148, EC 1.2.1.88). Catalysed by 1-pyrroline-5-carboxylate dehydrogenase: ALDH4A1 (100092834), 100085911.
  L-Arginine => N(omega)-Hydroxyarginine. L-Arginine + Oxygen + NADPH + H+ <=> N(omega)-Hydroxyarginine + NADP+ + H2O (R00558, EC 1.14.13.39). Catalysed by nitric-oxide synthase, brain: NOS1 (100079842); nitric-oxide synthase, inducible: NOS2 (100075386); nitric-oxide synthase, endothelial: NOS3 (100091599).
  N(omega)-Hydroxyarginine => Nitric oxide. NADPH + 2 N(omega)-Hydroxyarginine + 2 Oxygen + H+ <=> NADP+ + 2 Nitric oxide + 2 L-Citrulline + 2 H2O (R00111, EC 1.14.13.39). Catalysed by nitric-oxide synthase, brain: NOS1; nitric-oxide synthase, inducible: NOS2; nitric-oxide synthase, endothelial: NOS3.
  4-Guanidinobutanoate <=> 4-Aminobutanoate. 4-Guanidinobutanoate + H2O <=> 4-Aminobutanoate + Urea (R01990, EC 3.5.3.7). Catalysed by taurocyamine/4-guanidinobutanoate/3-guanidinopropanoate hydrolase: AGMAT.
  4-Aminobutanoate => 4-Guanidinobutanoate. L-Arginine + 4-Aminobutanoate <=> L-Ornithine + 4-Guanidinobutanoate (R01989, EC 2.1.4.1). Catalysed by glycine amidinotransferase: GATM.
  4-Aminobutanoate <=> Homocarnosine. ATP + L-Histidine + 4-Aminobutanoate <=> ADP + Orthophosphate + Homocarnosine (R01991, EC 6.3.2.11). Catalysed by carnosine synthase: 100087096, CARNS1 (100681134).
  4-Aminobutanoate => Homocarnosine. Homocarnosine + H2O <=> 4-Aminobutanoate + L-Histidine (R01992, EC 3.4.13.18, 3.4.13.20). Catalysed by beta-Ala-His dipeptidase: CNDP1 (100076860); cytosolic nonspecific dipeptidase: 100076934.
  Putrescine => 4-Aminobutyraldehyde. Putrescine + Oxygen + H2O <=> 4-Aminobutyraldehyde + Ammonia + Hydrogen peroxide (R01151, EC 1.4.3.22). Catalysed by diamine oxidase: 100077877.
  4-Aminobutyraldehyde => 4-Aminobutanoate. 4-Aminobutyraldehyde + NADP+ + H2O <=> 4-Aminobutanoate + NADPH + H+ (R01986, EC 1.2.1.3). Catalysed by aldehyde dehydrogenase (NAD+): ALDH2, ALDH1B1, ALDH3A2; aldehyde dehydrogenase family 9 member A1: ALDH9A1; aldehyde dehydrogenase family 7 member A1: ALDH7A1.
  4-Aminobutyraldehyde => 4-Aminobutanoate. 4-Aminobutyraldehyde + NAD+ + H2O <=> 4-Aminobutanoate + NADH + H+ (R02549, EC 1.2.1.3). Catalysed by aldehyde dehydrogenase (NAD+): ALDH2, ALDH1B1, ALDH3A2; aldehyde dehydrogenase family 9 member A1: ALDH9A1; aldehyde dehydrogenase family 7 member A1: ALDH7A1.
  Putrescine => N-Acetylputrescine. Acetyl-CoA + Putrescine <=> CoA + N-Acetylputrescine (R01154, EC 2.3.1.57). Catalysed by diamine N-acetyltransferase: SAT1 (100082554).
  S-Adenosylmethioninamine + Spermidine => Spermine. S-Adenosylmethioninamine + Spermidine <=> 5'-Methylthioadenosine + Spermine (R02869, EC 2.5.1.22). Catalysed by spermine synthase: SMS (100083114).
  L-Glutamate 5-semialdehyde => L-Glutamate. L-Glutamate 5-semialdehyde + NAD+ + H2O <=> L-Glutamate + NADH + H+ (R00245, EC 1.2.1.88). Catalysed by 1-pyrroline-5-carboxylate dehydrogenase: ALDH4A1, 100085911.
  (S)-1-Pyrroline-5-carboxylate => L-Glutamate. (S)-1-Pyrroline-5-carboxylate + NAD+ + 2 H2O <=> L-Glutamate + NADH + H+ (R00707, EC 1.2.1.88). Catalysed by 1-pyrroline-5-carboxylate dehydrogenase: ALDH4A1, 100085911.
  L-Proline => Hydroxyproline. L-Proline + 2-Oxoglutarate + Oxygen <=> Hydroxyproline + Succinate + CO2 (R01252, EC 1.14.11.2). Catalysed by prolyl 4-hydroxylase: P4HA2 (100079170), P4HA1 (100077226).
  L-1-Pyrroline-3-hydroxy-5-carboxylate => Hydroxyproline. Hydroxyproline + NAD+ <=> L-1-Pyrroline-3-hydroxy-5-carboxylate + NADH + H+ (R03291, EC 1.5.1.2). Catalysed by pyrroline-5-carboxylate reductase: PYCR3, PYCR1.
  L-1-Pyrroline-3-hydroxy-5-carboxylate => Hydroxyproline. Hydroxyproline + NADP+ <=> L-1-Pyrroline-3-hydroxy-5-carboxylate + NADPH + H+ (R03293, EC 1.5.1.2). Catalysed by pyrroline-5-carboxylate reductase: PYCR3, PYCR1.
  L-4-Hydroxyglutamate semialdehyde => L-erythro-4-Hydroxyglutamate. L-erythro-4-Hydroxyglutamate + NADH + H+ <=> L-4-Hydroxyglutamate semialdehyde + NAD+ + H2O (R05051, EC 1.2.1.88). Catalysed by 1-pyrroline-5-carboxylate dehydrogenase: ALDH4A1, 100085911.
  L-erythro-4-Hydroxyglutamate => (4R)-4-Hydroxy-2-oxoglutarate. L-erythro-4-Hydroxyglutamate + 2-Oxoglutarate <=> (4R)-4-Hydroxy-2-oxoglutarate + L-Glutamate (R05052, EC 2.6.1.1). Catalysed by aspartate aminotransferase, cytoplasmic: GOT1 (100076641); aspartate aminotransferase, mitochondrial: GOT2 (100075744).
  L-1-Pyrroline-3-hydroxy-5-carboxylate => L-erythro-4-Hydroxyglutamate. L-1-Pyrroline-3-hydroxy-5-carboxylate + NAD+ + 2 H2O <=> L-erythro-4-Hydroxyglutamate + NADH + H+ (R04444, EC 1.2.1.88). Catalysed by 1-pyrroline-5-carboxylate dehydrogenase: ALDH4A1, 100085911.
  L-1-Pyrroline-3-hydroxy-5-carboxylate => L-erythro-4-Hydroxyglutamate. L-1-Pyrroline-3-hydroxy-5-carboxylate + NADP+ + 2 H2O <=> L-erythro-4-Hydroxyglutamate + NADPH + H+ (R04445, EC 1.2.1.88). Catalysed by 1-pyrroline-5-carboxylate dehydrogenase: ALDH4A1, 100085911.
  D-Proline => 1-Pyrroline-2-carboxylate. D-Proline + Oxygen <=> 1-Pyrroline-2-carboxylate + Hydrogen peroxide (R02894, EC 1.4.3.3). Catalysed by D-amino-acid oxidase: DAO (100082667).
  Peptide => L-Proline. Peptide + H2O <=> L-Proline + Peptide (R00135, EC 3.4.11.5). Catalysed by cytosol aminopeptidase: LAP3 (100082274).

[Other genes on the map]
  OTC (100082811): ornithine carbamoyltransferase [K00611; EC 2.1.3.3]
  100085811: argininosuccinate synthase-like [K01940; EC 6.3.4.5]
  100092887: argininosuccinate lyase-like [K01755; EC 4.3.2.1]
  GLS (100088607): glutaminase kidney isoform [K01425; EC 3.5.1.2]
  GLUL (100081935): glutamine synthetase-like [K01915; EC 6.3.1.2]
  100092715: glutamate dehydrogenase 2-like [K15371; EC 1.4.1.2]
  100076659: glutamate dehydrogenase 1 [K00261; EC 1.4.1.3]
  CPS1 (100077228): carbamoyl-phosphate synthase [ammonia] [K01948; EC 6.3.4.16]
  NAGS (100083700): N-acetylglutamate synthase [K11067; EC 2.3.1.1]
  100075293: aminoacylase-1A-like [K14677; EC 3.5.1.14]

[Compounds on the reference map, across all species]
Peptide; S-Adenosyl-L-methionine; Pyruvate; L-Glutamate; Glyoxylate; L-Arginine; L-Ornithine; Urea; Putrescine; L-Proline; Agmatine; Sarcosine; p-Coumaroyl-CoA; Creatine; Spermidine; 4-Aminobutanoate; Feruloyl-CoA; 5-Aminopentanoate; N-Carbamoylputrescine; L-Aspartate 4-semialdehyde; Nitric oxide; 4-Aminobutyraldehyde; Guanidinoacetate; Spermine; D-Proline; Creatinine; Homocarnosine; 1,3-Diaminopropane; 4-Guanidinobutanoate; N-Carbamoylsarcosine; 5-Amino-2-oxopentanoic acid; S-Adenosylmethioninamine; Hydroxyproline; L-Glutamate 5-semialdehyde; N-Acetyl-L-glutamate 5-semialdehyde; Nopaline; Phosphocreatine; N-Methylhydantoin; 4-Guanidinobutanal; N-Acetylputrescine; 4-Acetamidobutanoate; 4-Guanidinobutanamide; Phosphoguanidinoacetate; L-Glutamyl 5-phosphate; N2-Succinyl-L-arginine; Norspermidine; N2-Succinyl-L-ornithine; 1-Pyrroline-2-carboxylate; 5-Guanidino-2-oxopentanoate; (S)-1-Pyrroline-5-carboxylate; Octopine; L-1-Pyrroline-3-hydroxy-5-carboxylate; trans-3-Hydroxy-L-proline; N-Succinyl-L-glutamate; N-Succinyl-L-glutamate 5-semialdehyde; N(omega)-Hydroxyarginine; N4-Acetylaminobutanal; L-4-Hydroxyglutamate semialdehyde; L-Arginine phosphate; (4R)-4-Hydroxy-2-oxoglutarate; L-erythro-4-Hydroxyglutamate; Feruloylputrescine; gamma-L-Glutamylputrescine; gamma-Glutamyl-gamma-aminobutyraldehyde; 4-(L-gamma-Glutamylamino)butanoate; Carboxyspermidine; Carboxynorspermidine; p-Coumaroylputrescine; cis-3-Hydroxy-L-proline

The pathway described above: Arginine and proline metabolism - Ornithorhynchus anatinus (platypus)
KEGG pathway oaa00330
Class: Metabolism > Amino acid metabolism

[Modules complete in this genome]
  Polyamine biosynthesis, arginine => ornithine => putrescine (M00134)
  GABA biosynthesis, eukaryotes, putrescine => GABA (M00135)
  Creatine pathway (M00047)
  Proline biosynthesis, glutamate => proline (M00015)
  Proline degradation, proline => glutamate (M00970)
  Proline metabolism (M00972)

[Related pathways]
  Citrate cycle (TCA cycle); Arginine biosynthesis; Alanine, aspartate and glutamate metabolism; Glycine, serine and threonine metabolism; Cysteine and methionine metabolism; Lysine degradation; beta-Alanine metabolism; D-Amino acid metabolism; Glutathione metabolism; Glyoxylate and dicarboxylate metabolism; Butanoate metabolism; Pantothenate and CoA biosynthesis
